Gut microbiome atlas model msp_0588: Pentose phosphate pathway
Organism: unclassified Ruminococcaceae (metagenomic species pangenome msp_0588)
11 reactions.
The model file names no subsystems; reactions are grouped by the subsystem or pathway that their identifiers have in BiGG, VMH, KEGG or MetaCyc, so a group may be only a fragment of its pathway.

1. ATP:D-ribose 5-phosphotransferase (rxn00772), EC 2.7.1.15
   ATP + D-Ribose => ADP + ribose-5-phosphate  (cytosol)

2. ATP:D-ribose-5-phosphate pyrophosphotransferase (rxn00770), EC 2.7.6.1
   ATP + ribose-5-phosphate => AMP + PRPP  (cytosol)

3. D-Ribose-5-phosphate ketol-isomerase (rxn00777), EC 5.3.1.6
   ribose-5-phosphate <=> D-Ribulose5-phosphate  (cytosol)

4. D-Ribulose-5-phosphate 3-epimerase (rxn01116), EC 5.1.3.1
   D-Ribulose5-phosphate <=> D-Xylulose5-phosphate  (cytosol)

5. D-Ribose 1,5-phosphomutase (rxn00778), EC 5.4.2.2, 5.4.2.7
   Ribose 1-phosphate <=> ribose-5-phosphate  (cytosol)

6. ATP:2-dehydro-3-deoxy-D-gluconate 6-phosphotransferase (rxn01123), EC 2.7.1.45
   ATP + 2-keto-3-deoxygluconate => ADP + 2-Keto-3-deoxy-6-phosphogluconate  (cytosol)

7. ATP:2-dehydro-D-gluconate 6-phosphate (rxn01921), EC 2.7.1.13
   ATP + 2-Dehydro-D-gluconate => ADP + 6-Phospho-2-dehydro-D-gluconate  (cytosol)

8. 2-Deoxy-D-ribose 1-phosphate 1,5-phosphomutase (rxn01986), EC 5.4.2.7
   deoxyribose-1-phosphate <=> deoxyribose-5-phosphate  (cytosol)

9. 2-Deoxy-D-ribose-5-phosphate acetaldehyde-lyase (rxn00784), EC 4.1.2.4
   deoxyribose-5-phosphate <=> Acetaldehyde + Glyceraldehyde3-phosphate  (cytosol)

10. Sedoheptulose-7-phosphate:D-glyceraldehyde-3-phosphate (rxn01200), EC 2.2.1.1
   Glyceraldehyde3-phosphate + Sedoheptulose7-phosphate => ribose-5-phosphate + D-Xylulose5-phosphate  (cytosol)

11. Deoxyribokinase (rxn01987), EC 2.7.1.15
   ADP + deoxyribose-5-phosphate <=> ATP + Thyminose  (cytosol)